Organism: Nitratireductor basaltis. Proteins placed by automatic annotation (unreviewed entries).

Other members. Genes: lspA (EL18_02455, A0A084UEM1)

Pathway: lipoprotein biosynthesis (signal peptide cleavage) (protein modification) in Nitratireductor basaltis.
